L-threonine degradation via oxydo-reductase pathway in Flavobacterium psychrolimnae

Class: Amino-acid degradation. Proteins placed by automatic annotation (unreviewed entries).

Sub-pathway: glycine from L-threonine
Step 2 of 2: glycine C-acetyltransferase (EC 2.3.1.29). Genes: kbl (DR980_05110, A0A366B265)
  glycine + acetyl-CoA = (2S)-2-amino-3-oxobutanoate + CoA [RHEA:20736]
